A KEGG organism pathway
Organism: Streptococcus gordonii (Prokaryotes > Bacteria > Bacilli > Streptococcus)
Genes are placed on KEGG's reference pathway by orthology. The organism may not use every step.

## Reactions
* D-Glucose 1-phosphate => UDP-glucose. UTP + D-Glucose 1-phosphate <=> Diphosphate + UDP-glucose (R00289, EC 2.7.7.9). Catalysed by UTP--glucose-1-phosphate uridylyltransferase: galU (SGO_0163).
* D-Ribulose 5-phosphate <=> D-Xylulose 5-phosphate (R01529, EC 5.1.3.1). Catalysed by ribulose-phosphate 3-epimerase: rpe (SGO_0198).
* D-Ribitol 5-phosphate <=> CDP-ribitol. CTP + D-Ribitol 5-phosphate <=> Diphosphate + CDP-ribitol (R02921, EC 2.7.7.40). Catalysed by D-ribitol-5-phosphate cytidylyltransferase: SGO_2017.

The pathway described above: Pentose and glucuronate interconversions - Streptococcus gordonii
KEGG pathway sgo00040
Class: Metabolism > Carbohydrate metabolism
